# Methane metabolism - Salmonella bongori NCTC 12419
KEGG pathway sbg00680
Organism: Salmonella bongori NCTC 12419 (Prokaryotes > Bacteria > Enterobacteria > Salmonella)
Genes are placed on KEGG's reference pathway by orthology. The organism may not use every step.
Class: Metabolism > Energy metabolism

Methane is metabolized principally by methanotrophs and methanogens in the global carbon cycle. Methanotrophs consume methane as the only source of carbon, while methanogens produce methane as a metabolic byproduct. Methylotrophs, which are microorganisms that can obtain energy for growth by oxidizing one-carbon compounds, such as methanol and methane, are situated between methanotrophs and methanogens. Methanogens can obtain energy for growth by converting a limited number of substrates to methane under anaerobic conditions. Three types of methanogenic pathways are known: CO2 to methane, methanol to methane, and acetate to methane. Methanogens use 2-mercaptoethanesulfonate (CoM; coenzyme M) as the terminal methyl carrier in methanogenesis and have four enzymes for CoM biosynthesis. Coenzyme B-Coenzyme M heterodisulfide reductase (Hdr), requiring for the final reaction steps of methanogenic pathway, is divided into two types: cytoplasmic HdrABC in most methanogens and membrane-bound HdrED in Methanosarcina species. In methanotrophs and methyltrophs methane is oxidized to form formaldehyde, which is at the diverging point for further oxidation to CO2 for energy source and assimilation for biosynthesis. There are three pathways that convert formaldehyde to C2 or C3 compounds: serine pathway, ribulose monophosphate pathway, and xylulose monophosphate pathway. The first two pathways are found in prokaryotes and the third is found in yeast. As a special case of methylotrophs, various amines can be used as carbon sources in trimethylamine metabolism.

## Serine biosynthesis, glycerate-3P => serine (module M00020, complete in this genome)
1. 3-Phospho-D-glycerate => 3-Phosphonooxypyruvate. 3-Phospho-D-glycerate + NAD+ <=> 3-Phosphonooxypyruvate + NADH + H+ (R01513, EC 1.1.1.95). Catalysed by D-3-phosphoglycerate dehydrogenase / 2-oxoglutarate reductase: serA (SBG_2655).
2. 3-Phosphonooxypyruvate => O-Phospho-L-serine. O-Phospho-L-serine + 2-Oxoglutarate <=> 3-Phosphonooxypyruvate + L-Glutamate (R04173, EC 2.6.1.52). Catalysed by phosphoserine aminotransferase: serC (SBG_0831).
3. O-Phospho-L-serine => L-Serine. O-Phospho-L-serine + H2O <=> L-Serine + Orthophosphate (R00582, EC 3.1.3.3). Catalysed by phosphoserine phosphatase: serB (SBG_3985).

## Formaldehyde assimilation, xylulose monophosphate pathway (module M00344, partly present)
1. Formaldehyde => Glycerone. Reaction R01440. No gene is listed for this step.
2. Glycerone => Glycerone phosphate. Reaction R01011. No gene is listed for this step.
3. Glycerone phosphate <=> D-Fructose 1,6-bisphosphate. D-Fructose 1,6-bisphosphate <=> Glycerone phosphate + D-Glyceraldehyde 3-phosphate (R01068, EC 4.1.2.13). Catalysed by fructose-bisphosphate aldolase, class II: fba (SBG_2672); fructose-bisphosphate aldolase, class I: fbaB (SBG_1954).
4. D-Fructose 1,6-bisphosphate => D-Fructose 6-phosphate. D-Fructose 1,6-bisphosphate + H2O <=> D-Fructose 6-phosphate + Orthophosphate (R00762, EC 3.1.3.11). Catalysed by fructose-1,6-bisphosphatase II: SBG_2682, glpX (SBG_3583); fructose-1,6-bisphosphatase I: fbp (SBG_3859).

## Further reactions
Glycine => L-Serine. 5,10-Methylenetetrahydrofolate + Glycine + H2O <=> Tetrahydrofolate + L-Serine (R00945, EC 2.1.2.1). Catalysed by glycine hydroxymethyltransferase: glyA (SBG_2329).
2-Phospho-D-glycerate <=> Phosphoenolpyruvate. 2-Phospho-D-glycerate <=> Phosphoenolpyruvate + H2O (R00658, EC 4.2.1.11). Catalysed by enolase 1/2/3: eno (SBG_2568).
Phosphoenolpyruvate => Oxaloacetate. Orthophosphate + Oxaloacetate <=> H2O + Phosphoenolpyruvate + CO2 (R00345, EC 4.1.1.31). Catalysed by phosphoenolpyruvate carboxylase: ppc (SBG_3610).
Oxaloacetate => (S)-Malate. (S)-Malate + NAD+ <=> Oxaloacetate + NADH + H+ (R00342, EC 1.1.1.37). Catalysed by malate dehydrogenase: mdh (SBG_2978).
Acetate <=> Acetyl phosphate. ATP + Acetate <=> ADP + Acetyl phosphate (R00315, EC 2.7.2.1). Catalysed by acetate kinase: ackA (SBG_2123).
Acetyl phosphate <=> Acetyl-CoA. Acetyl-CoA + Orthophosphate <=> CoA + Acetyl phosphate (R00230, EC 2.3.1.8). Catalysed by phosphate acetyltransferase: pta (SBG_2124).
Acetate <=> Acetyl-CoA. ATP + Acetate + CoA <=> AMP + Diphosphate + Acetyl-CoA (R00235, EC 6.2.1.1). Catalysed by acetyl-CoA synthetase: acs (SBG_3718).
(2R)-3-Sulfolactate => 3-Sulfopyruvate. (2R)-3-Sulfolactate + NAD+ <=> 3-Sulfopyruvate + NADH + H+ (R07136, EC 1.1.1.37). Catalysed by malate dehydrogenase: mdh.
D-Fructose 6-phosphate => D-Fructose 1,6-bisphosphate. ATP + D-Fructose 6-phosphate <=> ADP + D-Fructose 1,6-bisphosphate (R00756, EC 2.7.1.11). Catalysed by 6-phosphofructokinase 1: pfkA (SBG_3574); 6-phosphofructokinase 2: pfkB (SBG_1180).
L-Serine => 5,10-Methylenetetrahydromethanopterin. L-Serine + 5,6,7,8-Tetrahydromethanopterin <=> 5,10-Methylenetetrahydromethanopterin + Glycine + H2O (R09099, EC 2.1.2.1). Catalysed by glycine hydroxymethyltransferase: glyA.
2-Phospho-D-glycerate <=> 3-Phospho-D-glycerate (R01518, EC 5.4.2.11, 5.4.2.12). Catalysed by 2,3-bisphosphoglycerate-dependent phosphoglycerate mutase: gpmA (SBG_0655); 2,3-bisphosphoglycerate-independent phosphoglycerate mutase: SBG_3286; 2,3-bisphosphoglycerate-dependent phosphoglycerate mutase: gpmB (SBG_3992).
Formate => CO2. Formate + NAD+ <=> H+ + CO2 + NADH (R00519, EC 1.17.1.9). Catalysed by formate dehydrogenase major subunit: fdoG (SBG_3550); formate dehydrogenase iron-sulfur subunit: fdoH (SBG_3549); formate dehydrogenase subunit gamma: fdoI (SBG_3548).
CO2 => Formate. CO2 + Hydrogen <=> Formate (R12754, EC 1.17.98.5). Catalysed by formate dehydrogenase (hydrogenase) / hydrogen-dependent carbon dioxide reductase: fdhF (SBG_3723).
Pyruvate => Phosphoenolpyruvate. ATP + Pyruvate + H2O <=> AMP + Phosphoenolpyruvate + Orthophosphate (R00199, EC 2.7.9.2). Catalysed by pyruvate, water dikinase: ppsA (SBG_1201).
S-(Hydroxymethyl)glutathione => S-Formylglutathione. S-(Hydroxymethyl)glutathione + NAD+ <=> S-Formylglutathione + NADH + H+ (R06983, EC 1.1.1.284). Catalysed by S-(hydroxymethyl)glutathione dehydrogenase / alcohol dehydrogenase: SBG_1455.
S-Formylglutathione => Formate. S-Formylglutathione + H2O <=> Formate + Glutathione (R00527, EC 3.1.2.12). Catalysed by S-formylglutathione hydrolase: yeiG (SBG_2007).
Trimethylamine N-oxide => Trimethylamine. Trimethylamine + 2 Ferricytochrome c + H2O <=> Trimethylamine N-oxide + 2 Ferrocytochrome c + 2 H+ (R02560, EC 1.7.2.3). Catalysed by trimethylamine-N-oxide reductase (cytochrome c): torA2 (SBG_2024), torA (SBG_3383).

## Other genes on the map
torC2 (SBG_2025): cytochrome c-type protein [K03532]
torC (SBG_3384): cytochrome c-type protein [K03532]
torD2 (SBG_2023): chaperone protein [K03533]
torD (SBG_3382): TorD protein [K03533]

## Compounds on the reference map, across all species
CO2; Pyruvate; Acetyl-CoA; Acetate; Oxaloacetate; Glycine; Glyoxylate; Formate; L-Serine; Formaldehyde; Phosphoenolpyruvate; L-Tyrosine; D-Fructose 6-phosphate; Tetrahydrofolate; Glycerone phosphate; D-Glyceraldehyde 3-phosphate; Methanol; 5,10-Methylenetetrahydrofolate; (S)-Malate; Hydroxypyruvate; Glycerone; 3-Phospho-D-glycerate; D-Ribulose 5-phosphate; Methylamine; Acetyl phosphate; D-Xylulose 5-phosphate; CO; D-Glycerate; 2-Oxoadipate; D-Fructose 1,6-bisphosphate; Tyramine; Dimethylamine; Trimethylamine; Sulfoacetaldehyde; 2-Phospho-D-glycerate; Methanofuran; Coenzyme F420; Formylmethanofuran; O-Phospho-L-serine; S-Formylglutathione; N-Methyl-L-glutamate; Reduced coenzyme F420; Trimethylamine N-oxide; 5,6,7,8-Tetrahydromethanopterin; 5-Formyl-5,6,7,8-tetrahydromethanopterin; Methane; 3-Phosphonooxypyruvate; Coenzyme M; 2-(Methylthio)ethanesulfonate; 5,10-Methenyltetrahydromethanopterin; L-Malyl-CoA; 5,10-Methylenetetrahydromethanopterin; 5-Methyl-5,6,7,8-tetrahydromethanopterin; Coenzyme B; 5-Amino-6-(1-D-ribitylamino)uracil; Coenzyme M 7-mercaptoheptanoylthreonine-phosphate heterodisulfide; 3-Sulfopyruvate; D-arabino-Hex-3-ulose 6-phosphate; (2R)-O-Phospho-3-sulfolactate; (2R)-3-Sulfolactate; S-(Hydroxymethyl)glutathione; (R)-(Homo)2-citrate; 2-Oxopimelate; 2-Oxosuberate; 7-Oxoheptanoic acid; 7-Mercaptoheptanoic acid; 7-Mercaptoheptanoylthreonine; (-)-threo-Iso(homo)2-citrate; (R)-(Homo)3-citrate; (-)-threo-Iso(homo)3-citrate; 5-Methyl-H4SPT; Tetrahydrosarcinapterin; Coenzyme F420-3; Coenzyme F420-1; Coenzyme F420-0; 7,8-Didemethyl-8-hydroxy-5-deazariboflavin; (2S)-Lactyl-2-diphospho-5'-guanosine; (2S)-2-Phospholactate; cis-(Homo)2-aconitate; cis-(Homo)3-aconitate; gamma-Glutamyltyramine; (5-Formylfuran-3-yl)methyl phosphate; [5-(Aminomethyl)furan-3-yl]methyl phosphate; [5-(Aminomethyl)furan-3-yl]methyl diphosphate; (4-{4-[2-(gamma-L-Glutamylamino)ethyl]phenoxymethyl}furan-2-yl)methanamine; 5-Amino-5-(4-hydroxybenzyl)-6-(D-ribitylimino)-5,6-dihydrouracil; Dehydro coenzyme F420-0; Enolpyruvoyl-2-diphospho-5'-guanosine

## Modules complete in this genome
Serine biosynthesis, glycerate-3P => serine (M00020)

## Related pathways
Glycolysis / Gluconeogenesis; Pentose phosphate pathway; Glycine, serine and threonine metabolism; Lysine biosynthesis; Glyoxylate and dicarboxylate metabolism; Other carbon fixation pathways; Riboflavin metabolism; Folate biosynthesis; Nitrogen metabolism; Sulfur metabolism
